Organism: Sphingomonas parapaucimobilis NBRC 15100. Proteins placed by automatic annotation (unreviewed entries).

Sub-pathway: 7,8-dihydroneopterin triphosphate from GTP
Step 1 of 1: GTP cyclohydrolase I (EC 3.5.4.16). Genes: folE (SP5_074_00040, A0A0A1WAA8)
  GTP + H2O = 7,8-dihydroneopterin 3'-triphosphate + formate + H(+) [RHEA:17473]

Pathway: 7,8-dihydroneopterin triphosphate biosynthesis (cofactor biosynthesis) in Sphingomonas parapaucimobilis NBRC 15100.
